# RNA biosynthesis > RNA polymerase II-dependent transcription > transcription initiation > basal transcription factor (TFIIb)

Organism: Trifolium pratense
Source: MapMan bin assignment (PLAZA 5.0)

Genes assigned to this bin (2):
- TPR.G18260
- TPR.G19655

Identifier: 15.3.3.2
Parent bin: RNA biosynthesis > RNA polymerase II-dependent transcription > transcription initiation
